Organism: Celeribacter indicus P73, genome GCF_000819565.1 (Alphaproteobacteria); 35 of 67 orthologous groups of one pathway present.

- DusA, tRNA-dihydrouridine synthase (COG0042; EC 1.3.1.91): P73_RS11315 (WP_052453567.1, 308 aa), P73_RS13635 (WP_052453268.1, 310 aa)
- MiaA, tRNA A37 N6-isopentenylltransferase MiaA (COG0324; EC 2.5.1.75): P73_RS13230 (WP_043869931.1, 295 aa)
- MiaB, tRNA A37 methylthiotransferase MiaB (COG0621; EC 2.8.4.3): P73_RS01610 (WP_043868174.1, 419 aa), P73_RS04305 (WP_043871376.1, 461 aa), P73_RS06665 (WP_043868991.1, 446 aa)
- TsaB, tRNA A37 threonylcarbamoyladenosine modification protein TsaB (COG1214): P73_RS07555 (WP_043869128.1, 201 aa)
- TsaC, tRNA A37 threonylcarbamoyladenosine synthetase subunit TsaC/SUA5/YrdC (COG0009; EC 2.7.7.87): P73_RS07550 (WP_043869127.1, 200 aa)
- TsaD, tRNA A37 threonylcarbamoyltransferase TsaD (COG0533; EC 2.3.1.234): P73_RS07545 (WP_043869126.1, 330 aa)
- TsaE, tRNA A37 threonylcarbamoyladenosine biosynthesis protein TsaE (COG0802): P73_RS07560 (WP_052453101.1, 156 aa)
- TrmB, tRNA G46 N7-methylase TrmB (COG0220; EC 2.1.1.33): P73_RS06720 (WP_052453080.1, 239 aa)
- TrmD, tRNA G37 N-methylase TrmD (COG0336; EC 2.1.1.228): P73_RS03775 (WP_043868524.1, 274 aa)
- MnmA, tRNA U34 2-thiouridine synthase MnmA/TrmU, contains the PP-loop ATPase domain (COG0482; EC 2.8.1.13): P73_RS13150 (WP_043869919.1, 380 aa)
- MnmC, tRNA U34 5-methylaminomethyl-2-thiouridine-forming methyltransferase MnmC (COG4121; EC 2.1.1.61): P73_RS02935 (WP_052453013.1, 221 aa)
- MnmE, tRNA U34 5-carboxymethylaminomethyl modifying GTPase MnmE/TrmE (COG0486): P73_RS01065 (WP_043868088.1, 428 aa)
- MnmG, tRNA U34 5-carboxymethylaminomethyl modifying enzyme MnmG/GidA (COG0445): P73_RS01070 (WP_043871286.1, 622 aa)
- PcnB, tRNA nucleotidyltransferase/poly(A) polymerase (COG0617; EC 2.7.7.72): P73_RS01225 (WP_043868110.1, 389 aa)
- QueA, S-adenosylmethionine:tRNA-ribosyltransferase-isomerase (queuine synthetase) (COG0809; EC 2.4.99.17): P73_RS08165 (WP_043869229.1, 353 aa)
- QueC, 7-cyano-7-deazaguanine synthase (queuosine biosynthesis) (COG0603; EC 6.3.4.20): P73_RS16895 (WP_043870472.1, 231 aa), P73_RS19010 (WP_245629199.1, 178 aa)
- QueFC, NADPH-dependent 7-cyano-7-deazaguanine reductase QueF, C-terminal domain (COG0780; EC 1.7.1.13): P73_RS06710 (WP_043868998.1, 154 aa)
- QueG, Epoxyqueuosine reductase QueG (queuosine biosynthesis) (COG1600; EC 1.17.99.6): P73_RS01480 (WP_052452980.1, 351 aa)
- SpoU, tRNA G18 (ribose-2'-O)-methylase SpoU (COG0566; EC 2.1.1.34): P73_RS16305 (WP_043870391.1, 259 aa)
- TadA, tRNA(Arg) A34 adenosine deaminase TadA (COG0590; EC 3.5.4.33): P73_RS07645 (WP_043869143.1, 149 aa)
- RluF, tRNA(Tyr)-35 pseudouridylate synthase RluF (COG1187): P73_RS07635 (WP_052453104.1, 416 aa), P73_RS12775 (WP_043869855.1, 195 aa)
- Tgt, Queuine/archaeosine tRNA-ribosyltransferase (COG0343; EC 2.4.2.29): P73_RS14690 (WP_043870146.1, 376 aa)
- TilS, tRNA(Ile)-lysidine synthase TilS/MesJ or tRNA-C32 2-thiocytidine synthase TtcA (COG0037; EC 6.3.4.19;EC 2.8.1.-): P73_RS03540 (WP_043868487.1, 293 aa), P73_RS06070 (WP_052453068.1, 419 aa)
- Trm4, tRNA-C34 or C48 C5-methylase Trm4/Trm9 (COG0144; EC:2.1.1.229;EC 2.1.1.-): P73_RS02245 (WP_043868273.1, 430 aa), P73_RS11085 (WP_043869598.1, 393 aa)
- Trm7, tRNA-C32/G34 (ribose-2'-O)-methylase Trm7 (COG0293; EC 2.1.1.205): P73_RS11385 (WP_174446908.1, 234 aa)
- TrmA, tRNA/tmRNA/rRNA uracil-C5-methylase, TrmA/RlmC/RlmD family (COG2265; EC 2.1.1.35;EC 2.1.1.189;EC 2.1.1.190): P73_RS01230 (WP_043868111.1, 405 aa)
- TrmFO, Folate-dependent tRNA-U54 methylase TrmFO/GidA (COG1206; EC 2.1.1.74): P73_RS13105 (WP_043869912.1, 451 aa)
- TrmJ, tRNA-C32,U32 (ribose-2'-O)-methylase TrmJ or a related methyltransferase (COG0565; EC 2.1.1.200): P73_RS11690 (WP_043869687.1, 249 aa)
- Dcm, tRNA-C38 C5-methylase DNMT2/TRDMT1 (COG0270; EC 2.1.1.204): P73_RS17970 (WP_043870643.1, 497 aa), P73_RS24070 (WP_043872379.1, 406 aa), P73_RS24095 (WP_043872384.1, 350 aa)
- CmoM, tRNA-U34 5-carboxymethoxyuridine methylase CmoM (COG2227; EC:2.1.1.-): P73_RS01285 (WP_043868121.1, 248 aa), P73_RS21895 (WP_052453507.1, 245 aa)
- TapT, tRNA-U47 aminocarboxypropyltransferase TapT (COG1187; EC:2.5.1.25): P73_RS07635 (WP_052453104.1, 416 aa), P73_RS12775 (WP_043869855.1, 195 aa)
- TrmN6, tRNA1(Val) A37 N6-methylase TrmN6 (COG4123; EC 2.1.1.223): P73_RS21465 (WP_043871154.1, 252 aa)
- Trm14, tRNA-G6 N2-methylase Trm14 (COG0116; EC 2.1.1.256): P73_RS11265 (WP_043869624.1, 370 aa)
- TruA, tRNA-U38,U39,U40 pseudouridine synthase TruA (COG0101; EC 5.4.99.12): P73_RS05935 (WP_043868872.1, 260 aa)
- TruB, tRNA-U55 pseudouridine synthase TruB (COG0130; EC 5.4.99.25): P73_RS02225 (WP_043868269.1, 302 aa)
Not found in this genome: MiaE (COG4445), TcdA (COG1179), Bud32 (COG3642), Pcc1 (COG2892), Trm11 (COG1041), QueD (COG0720), QueE (COG0602), CCA1 (COG1746), Cgi121 (COG1617), Gcd14 (COG2519), Pus10 (COG1258), SEN2 (COG1676), SelU (COG2603), Tan1 (COG1818), Thg1 (COG4021), TiaS (COG1571), TmcA (COG1444), TmcAL (COG1323), Trl1 (COG5324), Trm5 (COG2520), CmoB (COG0500), TrmK (COG2384), TrmL (COG0219), TrmO (COG1720), TrmR (COG4122), TrmY (COG1901), Trm1 (COG1867), Trm10 (COG2419), TruD (COG0585), Tyw1 (COG0731), Tyw3 (COG1590),  (COG2117)

Pathway or system: tRNA modification.
